WNT8A
Organism: Ovis aries

Receptors in cell-cell communication lists:
1. FZD4: listed by ConnectomeDB2025; inferred from the human pair; PMID 28733458
2. FZD5: listed by ConnectomeDB2025; inferred from the human pair; PMID 28733458
3. FZD8: listed by ConnectomeDB2025; inferred from the human pair; PMID 28733458
4. LRP6: listed by ConnectomeDB2025; inferred from the human pair; PMID 12900447, 33545636
5. PTK7: listed by ConnectomeDB2025; inferred from the human pair; PMID 21772251
6. ROR2: listed by ConnectomeDB2025; inferred from the human pair; PMID 30060804